# Ribosome biogenesis in eukaryotes - Dickeya fangzhongdai DSM 101947
KEGG pathway dfn03008
Organism: Dickeya fangzhongdai DSM 101947 (Prokaryotes > Bacteria > Enterobacteria > Dickeya)
Derived from the reference map by orthology, which does not show that the pathway is active here.
Class: Genetic Information Processing > Translation

Genes:
  CVE23_16565: ribonuclease III [K03685; EC 3.1.26.3]
  CVE23_19885: oligoribonuclease [K13288; EC 3.1.-.-]
